RNA processing > pre-mRNA splicing > U2-type-intron-specific major spliceosome > U2 small nuclear ribonucleoprotein particle (snRNP) > U2AF pre-RNA splicing auxiliary factor heterodimer > small subunit U2AF1/U2AF35
Oryza sativa Kitaake, MapMan bin assignment (PLAZA 5.0)

Identifier: 16.2.1.2.11.1
Parent bin: RNA processing > pre-mRNA splicing > U2-type-intron-specific major spliceosome > U2 small nuclear ribonucleoprotein particle (snRNP) > U2AF pre-RNA splicing auxiliary factor heterodimer

Genes assigned to this bin (3):
- OsKitaake01g273000
- OsKitaake05g263800
- OsKitaake09g148400
